TRNA-queuosine biosynthesis in Paenibacillus agilis

Class: tRNA modification. Proteins placed by automatic annotation (unreviewed entries).

Member: preQ1 synthase (EC 1.7.1.13). Genes: queF (FPZ44_25735, A0A559IBX3)
  7-aminomethyl-7-carbaguanine + 2 NADP(+) = 7-cyano-7-carbaguanine + 2 NADPH + 3 H(+) [RHEA:13409]
Member: tRNA-guanosine(34) preQ1 transglycosylase (EC 2.4.2.29). Genes: tgt (FPZ44_16390, A0A559J3Q7)
  7-aminomethyl-7-carbaguanine + guanosine(34) in tRNA = 7-aminomethyl-7-carbaguanosine(34) in tRNA + guanine [RHEA:24104]
Member: S-adenosylmethionine:tRNA ribosyltransferase-isomerase (EC 2.4.99.17). Genes: queA (FPZ44_16395, A0A559J3Q1)
  7-aminomethyl-7-carbaguanosine(34) in tRNA + S-adenosyl-L-methionine = epoxyqueuosine(34) in tRNA + adenine + L-methionine + 2 H(+) [RHEA:32155]
Member: epoxyqueuosine reductase (EC 1.17.99.6). Genes: queG (FPZ44_20735, A0A559IL24)
  epoxyqueuosine(34) in tRNA + AH2 = queuosine(34) in tRNA + A + H2O [RHEA:32159]
